L-histidine biosynthesis in Sagittula stellata E-37

Class: Amino-acid biosynthesis. Proteins placed by automatic annotation (unreviewed entries).

Sub-pathway: L-histidine from 5-phospho-alpha-D-ribose 1-diphosphate
Step 1 of 9: ATP phosphoribosyltransferase (EC 2.4.2.17). Genes: hisG (SSE37_20617, A3JY61)
  1-(5-phospho-beta-D-ribosyl)-ATP + diphosphate = 5-phospho-alpha-D-ribose 1-diphosphate + ATP [RHEA:18473]
Step 2 of 9: phosphoribosyl-ATP diphosphatase (EC 3.6.1.31). Genes: SSE37_09108 (A3JZQ3)
  1-(5-phospho-beta-D-ribosyl)-ATP + H2O = 1-(5-phospho-beta-D-ribosyl)-5'-AMP + diphosphate + H(+) [RHEA:22828]
Step 3 of 9: phosphoribosyl-AMP cyclohydrolase (EC 3.5.4.19); phosphoribosyl-ATP diphosphatase (EC 3.6.1.31). Genes: hisI (SSE37_04350, A3K1Q0)
  1-(5-phospho-beta-D-ribosyl)-5'-AMP + H2O = 1-(5-phospho-beta-D-ribosyl)-5-[(5-phospho-beta-D-ribosylamino)methylideneamino]imidazole-4-carboxamide [RHEA:20049]
  1-(5-phospho-beta-D-ribosyl)-ATP + H2O = 1-(5-phospho-beta-D-ribosyl)-5'-AMP + diphosphate + H(+) [RHEA:22828]
Step 4 of 9: 1-(5-phosphoribosyl)-5-[(5-phosphoribosylamino)methylideneamino]imidazole-4-carboxamide isomerase (EC 5.3.1.16). Genes: hisA (SSE37_09083, A3JZP8)
  1-(5-phospho-beta-D-ribosyl)-5-[(5-phospho-beta-D-ribosylamino)methylideneamino]imidazole-4-carboxamide = 5-[(5-phospho-1-deoxy-D-ribulos-1-ylimino)methylamino]-1-(5-phospho-beta-D-ribosyl)imidazole-4-carboxamide [RHEA:15469]
Step 5 of 9: imidazole glycerol-phosphate synthase (EC 4.3.2.10). Genes: hisF (SSE37_09098, A3JZQ1)
  5-[(5-phospho-1-deoxy-D-ribulos-1-ylimino)methylamino]-1-(5-phospho-beta-D-ribosyl)imidazole-4-carboxamide + L-glutamine = D-erythro-1-(imidazol-4-yl)glycerol 3-phosphate + 5-amino-1-(5-phospho-beta-D-ribosyl)imidazole-4-carboxamide + L-glutamate + H(+) [RHEA:24793]
Step 5 of 9: imidazole glycerol-phosphate synthase (EC 4.3.2.10); glutaminase (EC 3.5.1.2). Genes: hisH (SSE37_09068, A3JZP5)
  5-[(5-phospho-1-deoxy-D-ribulos-1-ylimino)methylamino]-1-(5-phospho-beta-D-ribosyl)imidazole-4-carboxamide + L-glutamine = D-erythro-1-(imidazol-4-yl)glycerol 3-phosphate + 5-amino-1-(5-phospho-beta-D-ribosyl)imidazole-4-carboxamide + L-glutamate + H(+) [RHEA:24793]
  L-glutamine + H2O = L-glutamate + NH4(+) [RHEA:15889]
Step 6 of 9: imidazoleglycerol-phosphate dehydratase (EC 4.2.1.19). Genes: hisB (SSE37_09053, A3JZP2)
  D-erythro-1-(imidazol-4-yl)glycerol 3-phosphate = 3-(imidazol-4-yl)-2-oxopropyl phosphate + H2O [RHEA:11040]
Step 7 of 9: histidinol-phosphate transaminase (EC 2.6.1.9). Genes: hisC (SSE37_16653, A3K2Q2)
  L-histidinol phosphate + 2-oxoglutarate = 3-(imidazol-4-yl)-2-oxopropyl phosphate + L-glutamate [RHEA:23744]
Step 9 of 9: histidinol dehydrogenase (EC 1.1.1.23). Genes: hisD (SSE37_23154, A3K076)
  L-histidinol + 2 NAD(+) + H2O = L-histidine + 2 NADH + 3 H(+) [RHEA:20641]
